Isopentenyl diphosphate biosynthesis via DXP pathway in Oceanobacillus sojae

Class: Isoprenoid biosynthesis. Proteins placed by automatic annotation (unreviewed entries).

Sub-pathway: isopentenyl diphosphate from 1-deoxy-D-xylulose 5-phosphate
Step 3 of 6: 4-(cytidine 5'-diphospho)-2-C-methyl-D-erythritol kinase (EC 2.7.1.148). Genes: ispE (OSO01_40760, A0A511ZPJ2)
  4-CDP-2-C-methyl-D-erythritol + ATP = 4-CDP-2-C-methyl-D-erythritol 2-phosphate + ADP + H(+) [RHEA:18437]
